L-histidine degradation into L-glutamate in Sinocyclocheilus anshuiensis

Class: Amino-acid degradation. Proteins placed by automatic annotation (unreviewed entries).

Sub-pathway: N-formimidoyl-L-glutamate from L-histidine
Step 1 of 3: histidine ammonia-lyase (EC 4.3.1.3). Genes: LOC107673290 (A0A671LJG4), LOC107670217 (A0A671PLZ3)
  L-histidine = trans-urocanate + NH4(+) [RHEA:21232]
Step 2 of 3: urocanate hydratase (EC 4.2.1.49). Genes: sec61a1a (A0A671R7T0)
  4-imidazolone-5-propanoate = trans-urocanate + H2O [RHEA:13101]
Step 3 of 3: imidazolonepropionase (EC 3.5.2.7). Genes: amdhd1 (A0A671P5T8)
  4-imidazolone-5-propanoate + H2O = N-formimidoyl-L-glutamate [RHEA:23660]

Not placed at a step:
Other members. Genes: LOC107687894 (A0A671NFE5), ENSSANG00000046526.1 (A0A671SCK7)
